Viral life cycle - HIV-1 - Anneissia japonica (feather star)
KEGG pathway ajc03250
Organism: Anneissia japonica (feather star) (Eukaryotes > Animals > other Deuterostomes > Echinoderms)
Genes are placed on KEGG's reference pathway by orthology. The organism may not use every step.
Class: Genetic Information Processing > Information processing in viruses

Interactions and regulation (reference wiring, genes placed by orthology):
* 117100622 [HGS] binds 117114082 [TSG101]/117122832 [TSG101].
* 117119022 [PPIA] binds 117105123 [TRPO3].
* 117105123 [TRPO3] binds 117119022 [PPIA].
* 117112555 [RAN] binds 117120138 [XPO1].
* 117120950 [CDK9]/117120968 [CDK9] phosphorylates 117102270 [WHSC2]/117118635 [COBRA1]/117106566 [TH1L] and 117112552 [SUPT4H1]/117105595 [SUPT5H].

Genes:
* 117116448: protein bicaudal D homolog 2-like isoform X1 [K18739]
* 117117156: deoxynucleoside triphosphate triphosphohydrolase SAMHD1-like [K22544; EC 3.1.5.-]
* 117117176: deoxynucleoside triphosphate triphosphohydrolase SAMHD1-like isoform X1 [K22544; EC 3.1.5.-]
* 117102716: peptidyl-prolyl cis-trans isomerase NIMA-interacting 1-like [K09578; EC 5.2.1.8]
* 117115173: SWI/SNF-related matrix-associated actin-dependent regulator of chromatin subfamily B member 1-like [K11648]
* 117119022: peptidyl-prolyl cis-trans isomerase [K03767; EC 5.2.1.8]
* 117105123: transportin-3-like [K15436]
* 117112986: CREB-binding protein-like isoform X1 [K04498; EC 2.3.1.48]
* 117112711: histone acetyltransferase KAT2A-like [K06062; EC 2.3.1.48]
* 117120950: cyclin-dependent kinase 9-like [K02211; EC 2.7.11.22, 2.7.11.23]
* 117120968: cyclin-dependent kinase 9-like [K02211; EC 2.7.11.22, 2.7.11.23]
* 117122524: protein ENL-like isoform X1 [K15187]
* 117102270: negative elongation factor A-like isoform X1 [K15179]
* 117118635: negative elongation factor B-like [K15180]
* 117106566: negative elongation factor D-like [K15181]
* 117112552: transcription elongation factor SPT4-like [K15171]
* 117105595: transcription elongation factor SPT5-like isoform X1 [K15172]
* 117120138: exportin-1-like [K14290]
* 117112555: GTP-binding nuclear protein Ran-like [K07936]
* 117122576: furin-1-like isoform X1 [K01349; EC 3.4.21.75]
* 117100622: hepatocyte growth factor-regulated tyrosine kinase substrate-like isoform X1 [K12182]
* 117114082: tumor susceptibility gene 101 protein-like [K12183]
* 117122832: tumor susceptibility gene 101 protein-like [K12183]
* 117118469: charged multivesicular body protein 6-B-like [K12195]
* 117116365: charged multivesicular body protein 4b-like [K12194]
* 117108009: programmed cell death 6-interacting protein-like isoform X1 [K12200]
* 117110825: vacuolar protein sorting-associated protein 4B-like isoform X1 [K12196]
* 117121668: vacuolar protein sorting-associated protein 4A-like isoform X1 [K12196]
* 117121727: vacuolar protein sorting-associated protein 4B-like [K12196]
